A KEGG organism pathway
Organism: Empidonax traillii (willow flycatcher) (Eukaryotes > Animals > Birds > Passeriformes)
Genes are placed on KEGG's reference pathway by orthology. The organism may not use every step.

[Reaction sequence 1]
1. L-Methionine => S-Adenosyl-L-methionine. Orthophosphate + Diphosphate + S-Adenosyl-L-methionine <=> ATP + L-Methionine + H2O (R00177, EC 2.5.1.6). Catalysed by S-adenosylmethionine synthetase: 114066698, MAT2B (114067252), MAT1A (114062008), MAT2A (114072380).
2. S-Adenosyl-L-methionine => S-Adenosyl-L-homocysteine. S-Adenosyl-L-methionine + DNA cytosine <=> S-Adenosyl-L-homocysteine + 5-Methylcytosine in DNA (R04858, EC 2.1.1.37). Catalysed by DNA (cytosine-5)-methyltransferase 1: DNMT1 (114071842); DNA (cytosine-5)-methyltransferase 3: DNMT3A (114069985); DNA (cytosine-5)-methyltransferase 3B: DNMT3B (114063052).
3. S-Adenosyl-L-homocysteine => L-Homocysteine. S-Adenosyl-L-homocysteine + H2O <=> Adenosine + L-Homocysteine (R00192, EC 3.13.2.1). Catalysed by adenosylhomocysteinase: AHCY (114069087), AHCYL2 (114070063), AHCYL1 (114071377).
4. L-Serine + L-Homocysteine => L-Cystathionine. L-Serine + L-Homocysteine <=> L-Cystathionine + H2O (R01290, EC 4.2.1.22). Catalysed by cystathionine beta-synthase: 114067807, 114065023.

[Reaction sequence 2 (genes listed for only part of it)]
1. L-Methionine => S-Adenosyl-L-methionine. Reaction R00177 (114066698, MAT2B, MAT1A, MAT2A), as in step 1 of reaction sequence 1.
2. S-Adenosyl-L-methionine => S-Adenosylmethioninamine. S-Adenosyl-L-methionine + H+ <=> S-Adenosylmethioninamine + CO2 (R00178, EC 4.1.1.50). Catalysed by S-adenosylmethionine decarboxylase: AMD1 (114066684).
3. S-Adenosylmethioninamine => 5'-Methylthioadenosine. S-Adenosylmethioninamine + Putrescine <=> 5'-Methylthioadenosine + Spermidine (R01920, EC 2.5.1.16). Catalysed by spermidine synthase: SRM (114056896).
4. 5'-Methylthioadenosine => 5-Methylthio-D-ribose. Reaction R01401. No gene is listed for this step.
5. 5-Methylthio-D-ribose => S-Methyl-5-thio-D-ribose 1-phosphate. Reaction R04143. No gene is listed for this step.
* Alternative to steps 4-5: 5'-Methylthioadenosine => S-Methyl-5-thio-D-ribose 1-phosphate. 5'-Methylthioadenosine + Orthophosphate <=> Adenine + S-Methyl-5-thio-D-ribose 1-phosphate (R01402, EC 2.4.2.28). Catalysed by 5'-methylthioadenosine phosphorylase: MTAP (114056956); purine-nucleoside/S-methyl-5'-thioadenosine phosphorylase / adenosine deaminase: LACC1 (114059906).
6. S-Methyl-5-thio-D-ribose 1-phosphate => S-Methyl-5-thio-D-ribulose 1-phosphate. Reaction R04420. No gene is listed for this step.
7. S-Methyl-5-thio-D-ribulose 1-phosphate => 2,3-Diketo-5-methylthiopentyl-1-phosphate. S-Methyl-5-thio-D-ribulose 1-phosphate <=> 2,3-Diketo-5-methylthiopentyl-1-phosphate + H2O (R07392, EC 4.2.1.109). Catalysed by methylthioribulose-1-phosphate dehydratase: APIP (114056748).
8. 2,3-Diketo-5-methylthiopentyl-1-phosphate => 2-Hydroxy-3-keto-5-methylthiopentenyl-1-phosphate. Reaction R07393. No gene is listed for this step.
9. 2-Hydroxy-3-keto-5-methylthiopentenyl-1-phosphate => 1,2-Dihydroxy-5-(methylthio)pent-1-en-3-one. Reaction R07394. No gene is listed for this step.
* Alternative to steps 8-9: 2,3-Diketo-5-methylthiopentyl-1-phosphate => 1,2-Dihydroxy-5-(methylthio)pent-1-en-3-one. 2,3-Diketo-5-methylthiopentyl-1-phosphate + H2O <=> 1,2-Dihydroxy-5-(methylthio)pent-1-en-3-one + Orthophosphate (R07395, EC 3.1.3.77). Catalysed by enolase-phosphatase E1: ENOPH1 (114059157).
10. 1,2-Dihydroxy-5-(methylthio)pent-1-en-3-one => 4-Methylthio-2-oxobutanoic acid. 1,2-Dihydroxy-5-(methylthio)pent-1-en-3-one + Oxygen <=> 4-Methylthio-2-oxobutanoic acid + Formate (R07364, EC 1.13.11.54). Catalysed by 1,2-dihydroxy-3-keto-5-methylthiopentene dioxygenase: ADI1 (114063743).
11. 4-Methylthio-2-oxobutanoic acid => L-Methionine. 4-Methylthio-2-oxobutanoic acid + L-Glutamate <=> L-Methionine + 2-Oxoglutarate (R07396, EC 2.6.1.5). Catalysed by tyrosine aminotransferase: TAT (114067536).

[Further reactions]
* L-Cystathionine => L-Homocysteine. L-Cystathionine + H2O <=> L-Homocysteine + Ammonia + Pyruvate (R01286, EC 4.4.1.13). Catalysed by kynurenine---oxoglutarate transaminase / cysteine-S-conjugate beta-lyase / glutamine---phenylpyruvate transaminase: KYAT3 (114057091), KYAT1 (114054522).
* L-Homocysteine => L-Methionine. 5-Methyltetrahydrofolate + L-Homocysteine <=> Tetrahydrofolate + L-Methionine (R00946, EC 2.1.1.13). Catalysed by 5-methyltetrahydrofolate--homocysteine methyltransferase: MTR (114065880).
* L-Cystathionine <=> L-Cysteine. L-Cystathionine + H2O <=> L-Cysteine + Ammonia + 2-Oxobutanoate (R01001, EC 4.4.1.1). Catalysed by cystathionine gamma-lyase: CTH (114061083).
* S-Adenosyl-L-methionine => S-Adenosyl-L-homocysteine. S-Adenosyl-L-methionine + Glycine <=> S-Adenosyl-L-homocysteine + Sarcosine (R00367, EC 2.1.1.20). Catalysed by glycine N-methyltransferase: GNMT (114066770).
* S-Adenosylmethioninamine => 5'-Methylthioadenosine. S-Adenosylmethioninamine + Spermidine <=> 5'-Methylthioadenosine + Spermine (R02869, EC 2.5.1.22). Catalysed by spermine synthase: SMS (114067188).
* 1,2-Dihydroxy-5-(methylthio)pent-1-en-3-one => 3-(Methylthio)propanoate. 1,2-Dihydroxy-5-(methylthio)pent-1-en-3-one + Oxygen <=> 3-(Methylthio)propanoate + Formate + CO (R07363, EC 1.13.11.53). Catalysed by 1,2-dihydroxy-3-keto-5-methylthiopentene dioxygenase: ADI1.
* L-Homocysteine => L-Methionine. Betaine + L-Homocysteine <=> N,N-Dimethylglycine + L-Methionine (R02821, EC 2.1.1.5). Catalysed by betaine-homocysteine S-methyltransferase: 114056915.
* 2-Oxobutanoate <=> (S)-2-Aminobutanoate. (S)-2-Aminobutanoate + 2-Oxoglutarate <=> 2-Oxobutanoate + L-Glutamate (R10991, EC 2.6.1.42). Catalysed by branched-chain amino acid aminotransferase: BCAT1 (114068827).
* (S)-2-Aminobutanoate => gamma-L-Glutamyl-L-2-aminobutyrate. ATP + L-Glutamate + (S)-2-Aminobutanoate <=> ADP + Orthophosphate + gamma-L-Glutamyl-L-2-aminobutyrate (R10993, EC 6.3.2.2). Catalysed by glutamate---cysteine ligase catalytic subunit: GCLC (114064888); glutamate---cysteine ligase regulatory subunit: GCLM (114055630).
* gamma-L-Glutamyl-L-2-aminobutyrate => Ophthalmate. ATP + gamma-L-Glutamyl-L-2-aminobutyrate + Glycine <=> ADP + Orthophosphate + Ophthalmate (R10994, EC 6.3.2.3). Catalysed by glutathione synthase: GSS (114057265).
* 2-Oxobutanoate <=> (S)-2-Aminobutanoate. L-Alanine + 2-Oxobutanoate <=> Pyruvate + (S)-2-Aminobutanoate (R10992, EC 2.6.1.44). Catalysed by alanine-glyoxylate transaminase / (R)-3-amino-2-methylpropionate-pyruvate transaminase: AGXT2 (114066149).
* L-Cysteine <=> Pyruvate. L-Cysteine + H2O <=> Hydrogen sulfide + Pyruvate + Ammonia (R00782, EC 4.4.1.1, 4.4.1.13). Catalysed by kynurenine---oxoglutarate transaminase / cysteine-S-conjugate beta-lyase / glutamine---phenylpyruvate transaminase: KYAT3, KYAT1; cystathionine gamma-lyase: CTH.
* L-Cysteine => 3-Sulfino-L-alanine. L-Cysteine + Oxygen <=> 3-Sulfino-L-alanine (R00893, EC 1.13.11.20). Catalysed by cysteine dioxygenase: CDO1 (114056478).
* 3-Sulfino-L-alanine => 3-Sulfinylpyruvate. 3-Sulfino-L-alanine + 2-Oxoglutarate <=> 3-Sulfinylpyruvate + L-Glutamate (R02619, EC 2.6.1.1). Catalysed by aspartate aminotransferase, cytoplasmic: GOT1 (114070981); aspartate aminotransferase, mitochondrial: GOT2 (114063436).
* Mercaptopyruvate => 3-Mercaptolactate. 3-Mercaptolactate + NAD+ <=> Mercaptopyruvate + NADH + H+ (R03104, EC 1.1.1.27). Catalysed by L-lactate dehydrogenase: LDHB (114068603), 114059450.
* Mercaptopyruvate => Pyruvate. Mercaptopyruvate + Thioredoxin <=> Hydrogen sulfide + Pyruvate + Thioredoxin disulfide (R03105, EC 2.8.1.2). Catalysed by thiosulfate/3-mercaptopyruvate sulfurtransferase: MPST (114055419), 114055421.
* L-Cysteine <=> Mercaptopyruvate. L-Cysteine + 2-Oxoglutarate <=> Mercaptopyruvate + Glutamate (R00896, EC 2.6.1.1). Catalysed by aspartate aminotransferase, cytoplasmic: GOT1; aspartate aminotransferase, mitochondrial: GOT2.
* L-Cysteate <=> 3-Sulfopyruvate. L-Cysteate + 2-Oxoglutarate <=> 3-Sulfopyruvate + L-Glutamate (R02433, EC 2.6.1.1). Catalysed by aspartate aminotransferase, cytoplasmic: GOT1; aspartate aminotransferase, mitochondrial: GOT2.
* L-Cystine => Thiocysteine. L-Cystine + H2O <=> Pyruvate + Ammonia + Thiocysteine (R02408, EC 4.4.1.1, 4.4.1.13). Catalysed by kynurenine---oxoglutarate transaminase / cysteine-S-conjugate beta-lyase / glutamine---phenylpyruvate transaminase: KYAT3, KYAT1; cystathionine gamma-lyase: CTH.
* L-Serine => Dehydroalanine. L-Serine <=> Dehydroalanine + H2O (R00590, EC 4.3.1.17). Catalysed by L-serine/L-threonine ammonia-lyase: SDSL (114056589).
* O-Phospho-L-serine <=> 3-Phosphonooxypyruvate. O-Phospho-L-serine + 2-Oxoglutarate <=> 3-Phosphonooxypyruvate + L-Glutamate (R04173, EC 2.6.1.52). Catalysed by phosphoserine aminotransferase: PSAT1 (114071929).
* 3-Phosphonooxypyruvate <=> 3-Phospho-D-glycerate. 3-Phospho-D-glycerate + NAD+ <=> 3-Phosphonooxypyruvate + NADH + H+ (R01513, EC 1.1.1.95). Catalysed by D-3-phosphoglycerate dehydrogenase / 2-oxoglutarate reductase: PHGDH (114063957).
* (2R)-3-Sulfolactate <=> 3-Sulfopyruvate. (2R)-3-Sulfolactate + NAD+ <=> 3-Sulfopyruvate + NADH + H+ (R07136, EC 1.1.1.37). Catalysed by malate dehydrogenase: MDH1 (114064802); malate dehydrogenase: MDH2 (114065033).

[Compounds on the reference map, across all species]
S-Adenosyl-L-methionine; S-Adenosyl-L-homocysteine; Pyruvate; L-Alanine; L-Aspartate; Glutathione; Sulfate; L-Serine; L-Methionine; Sulfite; L-Cysteine; 2-Oxobutanoate; L-Homocysteine; 5'-Methylthioadenosine; 3-Phospho-D-glycerate; L-Homoserine; Hydrogen sulfide; Methanethiol; L-Aspartate 4-semialdehyde; L-Cystine; L-Cysteate; 3-Sulfino-L-alanine; D-Cysteine; Mercaptopyruvate; O-Acetyl-L-serine; O-Phospho-L-serine; O-Acetyl-L-homoserine; O-Succinyl-L-homoserine; S-Adenosylmethioninamine; 4-Methylthio-2-oxobutanoic acid; 1-Aminocyclopropane-1-carboxylate; L-Homocystine; Thiocysteine; Dehydroalanine; L-Cystathionine; (S)-2-Aminobutanoate; L-Methionine S-oxide; 4-Phospho-L-aspartate; 5-Methylthio-D-ribose; N-Formylmethionine; 3-Phosphonooxypyruvate; S-Inosyl-L-homocysteine; S-Ribosyl-L-homocysteine; S-Methyl-5-thio-D-ribose 1-phosphate; S-Methyl-5-thio-D-ribulose 1-phosphate; Nicotianamine; Aminoacyl-L-methionine; S-Glutathionyl-L-cysteine; 3-Sulfinylpyruvate; 3-Sulfopyruvate; 3-Mercaptolactate; S-Sulfo-L-cysteine; Ethylene; 3-(Methylthio)propanoate; Sulfur dioxide; 1-Deoxy-D-xylulose 5-phosphate; HSO3-; (S)-3-Sulfolactate; (2R)-3-Sulfolactate; 1,2-Dihydroxy-5-(methylthio)pent-1-en-3-one; 2,3-Diketo-5-methylthiopentyl-1-phosphate; 2-Hydroxy-3-keto-5-methylthiopentenyl-1-phosphate; N-Acyl-L-homoserine lactone; 5'-S-Methyl-5'-thioinosine; gamma-L-Glutamyl-L-2-aminobutyrate; Ophthalmate; S-Methyl-1-thio-D-xylulose 5-phosphate

This pathway is Cysteine and methionine metabolism - Empidonax traillii (willow flycatcher).
KEGG pathway etl00270
Class: Metabolism > Amino acid metabolism

Cysteine and methionine are sulfur-containing amino acids. Cysteine is synthesized from serine through different pathways in different organism groups. In bacteria and plants, cysteine is converted from serine (via acetylserine) by transfer of hydrogen sulfide. In animals, methionine-derived homocysteine is used as sulfur source and its condensation product with serine (cystathionine) is converted to cysteine. Cysteine is metabolized to pyruvate in multiple routes. Methionine is an essential amino acid, which animals cannot synthesize. In bacteria and plants, methionine is synthesized from aspartate. S-Adenosylmethionine (SAM), synthesized from methionine and ATP, is a methyl group donor in many important transfer reactions including DNA methylation for regulation of gene expression. SAM may also be used to regenerate methionine in the methionine salvage pathway.

[Modules complete in this genome]
* Methionine degradation (M00035)
* Cysteine biosynthesis, homocysteine + serine => cysteine (M00338)

[Related pathways]
* Glycolysis / Gluconeogenesis; Alanine, aspartate and glutamate metabolism; Glycine, serine and threonine metabolism; Valine, leucine and isoleucine biosynthesis; Taurine and hypotaurine metabolism; Glutathione metabolism; Pyruvate metabolism; Propanoate metabolism; Pantothenate and CoA biosynthesis; Terpenoid backbone biosynthesis; Sulfur metabolism
